A KEGG organism pathway
Organism: Yersinia enterocolitica FORC_002 (Prokaryotes > Bacteria > Enterobacteria > Yersinia)
Projected from a reference pathway through KEGG orthologs, so not all of it need apply to this organism.

Genes
  FORC2_3819: DNA-directed RNA polymerase subunit beta [K03043; EC 2.7.7.6]
  FORC2_3818: DNA-directed RNA polymerase subunit beta' [K03046; EC 2.7.7.6]
  FORC2_0295: DNA-directed RNA polymerase subunit alpha [K03040; EC 2.7.7.6]
  FORC2_4051: DNA-directed RNA polymerase subunit omega [K03060; EC 2.7.7.6]

Name of this pathway: RNA polymerase - Yersinia enterocolitica FORC_002
KEGG pathway yef03020
Class: Genetic Information Processing > Transcription
